GMP biosynthesis in Laccaria amethystina LaAM-08-1

Class: Purine metabolism. Proteins placed by automatic annotation (unreviewed entries).

Sub-pathway: GMP from XMP (L-Gln route)
Step 1 of 1: GMP synthase (glutamine-hydrolyzing) (EC 6.3.5.2). Genes: K443DRAFT_683336 (A0A0C9WJN8)
  XMP + L-glutamine + ATP + H2O = GMP + L-glutamate + AMP + diphosphate + 2 H(+) [RHEA:11680]
